Galactose metabolism in Shewanella loihica PV-4

Class: Carbohydrate metabolism. Proteins placed by automatic annotation (unreviewed entries).

Member: galactokinase (EC 2.7.1.6). Genes: galK (Shew_2287, A3QFA5), galK (Shew_3271, A3QI39)
  alpha-D-galactose + ATP = alpha-D-galactose 1-phosphate + ADP + H(+) [RHEA:13553]
Member: UDP-glucose--hexose-1-phosphate uridylyltransferase (EC 2.7.7.12). Genes: Shew_2288 (A3QFA6)
  alpha-D-galactose 1-phosphate + UDP-alpha-D-glucose = alpha-D-glucose 1-phosphate + UDP-alpha-D-galactose [RHEA:13989]
Member: UDP-glucose 4-epimerase (EC 5.1.3.2). Genes: Shew_1433 (A3QCV2), Shew_2285 (A3QFA3)
  UDP-alpha-D-glucose = UDP-alpha-D-galactose [RHEA:22168]
